A KEGG organism pathway
Organism: Leuresthes tenuis (California grunion) (Eukaryotes > Animals > Fishes > other Teleostei)
Projected from a reference pathway through KEGG orthologs, so not all of it need apply to this organism.
Only part of this genome's gene assignments is listed here. (part 5 of 5)

Genes
- 140310754: U5 spliceosomal RNA [K14279]
- 140310755: U5 spliceosomal RNA [K14279]
- 140310756: U5 spliceosomal RNA [K14279]
- 140310757: U5 spliceosomal RNA [K14279]
- 140310758: U5 spliceosomal RNA [K14279]
- 140310760: U5 spliceosomal RNA [K14279]
- 140310761: U5 spliceosomal RNA [K14279]
- 140310763: U5 spliceosomal RNA [K14279]
- 140310764: U5 spliceosomal RNA [K14279]
- 140310765: U5 spliceosomal RNA [K14279]
- 140310766: U5 spliceosomal RNA [K14279]
- 140310767: U5 spliceosomal RNA [K14279]
- 140310768: U5 spliceosomal RNA [K14279]
- 140310769: U5 spliceosomal RNA [K14279]
- 140310771: U5 spliceosomal RNA [K14279]
- 140310772: U5 spliceosomal RNA [K14279]
- 140310773: U5 spliceosomal RNA [K14279]
- 140310775: U5 spliceosomal RNA [K14279]
- 140310776: U5 spliceosomal RNA [K14279]
- 140310777: U5 spliceosomal RNA [K14279]
- 140310778: U5 spliceosomal RNA [K14279]
- 140310779: U5 spliceosomal RNA [K14279]
- 140310780: U5 spliceosomal RNA [K14279]
- 140310782: U5 spliceosomal RNA [K14279]
- 140310783: U5 spliceosomal RNA [K14279]
- 140310784: U5 spliceosomal RNA [K14279]
- 140310787: U5 spliceosomal RNA [K14279]
- 140310788: U5 spliceosomal RNA [K14279]
- 140310789: U5 spliceosomal RNA [K14279]
- 140310790: U5 spliceosomal RNA [K14279]
- 140310791: U5 spliceosomal RNA [K14279]
- 140310835: U5 spliceosomal RNA [K14279]
- 140310837: U5 spliceosomal RNA [K14279]
- 140310838: U5 spliceosomal RNA [K14279]
- 140310839: U5 spliceosomal RNA [K14279]
- 140310840: U5 spliceosomal RNA [K14279]
- 140310842: U5 spliceosomal RNA [K14279]
- 140310843: U5 spliceosomal RNA [K14279]
- 140310844: U5 spliceosomal RNA [K14279]
- 140310845: U5 spliceosomal RNA [K14279]
- 140310849: U5 spliceosomal RNA [K14279]
- 140312468: U5 spliceosomal RNA [K14279]
- 140312469: U5 spliceosomal RNA [K14279]
- 140312470: U5 spliceosomal RNA [K14279]
- 140312471: U5 spliceosomal RNA [K14279]
- 140312472: U5 spliceosomal RNA [K14279]
- 140312473: U5 spliceosomal RNA [K14279]
- 140312474: U5 spliceosomal RNA [K14279]
- 140312491: U5 spliceosomal RNA [K14279]
- 140313533: U5 spliceosomal RNA [K14279]
- 140313534: U5 spliceosomal RNA [K14279]
- 140313535: U5 spliceosomal RNA [K14279]
- 140313536: U5 spliceosomal RNA [K14279]
- 140313538: U5 spliceosomal RNA [K14279]
- 140313541: U5 spliceosomal RNA [K14279]
- 140313542: U5 spliceosomal RNA [K14279]
- 140313543: U5 spliceosomal RNA [K14279]
- 140313544: U5 spliceosomal RNA [K14279]
- 140313545: U5 spliceosomal RNA [K14279]
- 140313546: U5 spliceosomal RNA [K14279]
- 140313547: U5 spliceosomal RNA [K14279]
- 140313549: U5 spliceosomal RNA [K14279]
- 140313552: U5 spliceosomal RNA [K14279]
- 140313553: U5 spliceosomal RNA [K14279]
- 140313554: U5 spliceosomal RNA [K14279]
- 140313555: U5 spliceosomal RNA [K14279]
- 140314849: U5 spliceosomal RNA [K14279]
- 140314850: U5 spliceosomal RNA [K14279]
- 140314851: U5 spliceosomal RNA [K14279]
- 140314852: U5 spliceosomal RNA [K14279]
- 140314854: U5 spliceosomal RNA [K14279]
- 140314855: U5 spliceosomal RNA [K14279]
- 140314856: U5 spliceosomal RNA [K14279]
- 140314857: U5 spliceosomal RNA [K14279]
- 140314858: U5 spliceosomal RNA [K14279]
- 140314859: U5 spliceosomal RNA [K14279]
- 140314861: U5 spliceosomal RNA [K14279]
- 140314862: U5 spliceosomal RNA [K14279]
- 140314863: U5 spliceosomal RNA [K14279]
- 140314865: U5 spliceosomal RNA [K14279]
- 140314866: U5 spliceosomal RNA [K14279]
- 140314867: U5 spliceosomal RNA [K14279]
- 140314868: U5 spliceosomal RNA [K14279]
- 140314869: U5 spliceosomal RNA [K14279]
- 140314870: U5 spliceosomal RNA [K14279]
- 140314871: U5 spliceosomal RNA [K14279]
- 140314873: U5 spliceosomal RNA [K14279]
- 140314874: U5 spliceosomal RNA [K14279]
- 140314876: U5 spliceosomal RNA [K14279]
- 140314877: U5 spliceosomal RNA [K14279]
- 140314878: U5 spliceosomal RNA [K14279]
- 140314879: U5 spliceosomal RNA [K14279]
- 140314880: U5 spliceosomal RNA [K14279]
- 140314881: U5 spliceosomal RNA [K14279]
- 140317167: U5 spliceosomal RNA [K14279]
- 140317168: U5 spliceosomal RNA [K14279]
- 140317169: U5 spliceosomal RNA [K14279]
- 140317170: U5 spliceosomal RNA [K14279]
- 140317172: U5 spliceosomal RNA [K14279]
- 140317173: U5 spliceosomal RNA [K14279]
- 140317174: U5 spliceosomal RNA [K14279]
- 140317175: U5 spliceosomal RNA [K14279]
- 140317177: U5 spliceosomal RNA [K14279]
- 140317178: U5 spliceosomal RNA [K14279]
- 140317179: U5 spliceosomal RNA [K14279]
- 140317180: U5 spliceosomal RNA [K14279]
- 140317181: U5 spliceosomal RNA [K14279]
- 140317183: U5 spliceosomal RNA [K14279]
- 140317184: U5 spliceosomal RNA [K14279]
- 140317185: U5 spliceosomal RNA [K14279]
- 140317186: U5 spliceosomal RNA [K14279]
- 140317187: U5 spliceosomal RNA [K14279]
- 140317189: U5 spliceosomal RNA [K14279]
- 140317190: U5 spliceosomal RNA [K14279]
- 140317191: U5 spliceosomal RNA [K14279]
- 140317192: U5 spliceosomal RNA [K14279]
- 140317194: U5 spliceosomal RNA [K14279]
- 140317195: U5 spliceosomal RNA [K14279]
- 140317196: U5 spliceosomal RNA [K14279]
- 140317197: U5 spliceosomal RNA [K14279]
- 140317198: U5 spliceosomal RNA [K14279]
- 140317199: U5 spliceosomal RNA [K14279]
- 140317201: U5 spliceosomal RNA [K14279]
- 140317202: U5 spliceosomal RNA [K14279]
- 140317203: U5 spliceosomal RNA [K14279]
- 140317205: U5 spliceosomal RNA [K14279]
- 140317206: U5 spliceosomal RNA [K14279]
- 140317207: U5 spliceosomal RNA [K14279]
- 140317208: U5 spliceosomal RNA [K14279]
- 140317209: U5 spliceosomal RNA [K14279]
- 140317210: U5 spliceosomal RNA [K14279]
- 140317211: U5 spliceosomal RNA [K14279]
- 140317213: U5 spliceosomal RNA [K14279]
- 140317214: U5 spliceosomal RNA [K14279]
- 140317216: U5 spliceosomal RNA [K14279]
- 140317217: U5 spliceosomal RNA [K14279]
- 140317218: U5 spliceosomal RNA [K14279]
- 140317219: U5 spliceosomal RNA [K14279]
- 140317220: U5 spliceosomal RNA [K14279]
- 140317221: U5 spliceosomal RNA [K14279]
- 140317222: U5 spliceosomal RNA [K14279]
- 140317223: U5 spliceosomal RNA [K14279]
- 140317225: U5 spliceosomal RNA [K14279]
- 140317227: U5 spliceosomal RNA [K14279]
- 140317228: U5 spliceosomal RNA [K14279]
- 140317229: U5 spliceosomal RNA [K14279]
- 140317230: U5 spliceosomal RNA [K14279]
- 140317231: U5 spliceosomal RNA [K14279]
- 140317232: U5 spliceosomal RNA [K14279]
- 140317233: U5 spliceosomal RNA [K14279]
- 140317234: U5 spliceosomal RNA [K14279]
- 140317235: U5 spliceosomal RNA [K14279]
- 140317238: U5 spliceosomal RNA [K14279]
- 140317240: U5 spliceosomal RNA [K14279]
- 140317241: U5 spliceosomal RNA [K14279]
- 140317242: U5 spliceosomal RNA [K14279]
- 140317244: U5 spliceosomal RNA [K14279]
- 140317245: U5 spliceosomal RNA [K14279]
- 140317246: U5 spliceosomal RNA [K14279]
- 140317247: U5 spliceosomal RNA [K14279]
- 140317249: U5 spliceosomal RNA [K14279]
- 140317251: U5 spliceosomal RNA [K14279]
- 140317252: U5 spliceosomal RNA [K14279]
- 140317253: U5 spliceosomal RNA [K14279]
- 140317254: U5 spliceosomal RNA [K14279]
- 140317255: U5 spliceosomal RNA [K14279]
- 140317256: U5 spliceosomal RNA [K14279]
- 140317257: U5 spliceosomal RNA [K14279]
- 140317258: U5 spliceosomal RNA [K14279]
- 140317260: U5 spliceosomal RNA [K14279]
- 140317261: U5 spliceosomal RNA [K14279]
- 140317263: U5 spliceosomal RNA [K14279]
- 140317264: U5 spliceosomal RNA [K14279]
- 140317265: U5 spliceosomal RNA [K14279]
- 140317266: U5 spliceosomal RNA [K14279]
- 140317267: U5 spliceosomal RNA [K14279]
- 140317268: U5 spliceosomal RNA [K14279]
- 140317269: U5 spliceosomal RNA [K14279]
- 140317271: U5 spliceosomal RNA [K14279]
- 140317272: U5 spliceosomal RNA [K14279]
- 140317273: U5 spliceosomal RNA [K14279]
- 140317275: U5 spliceosomal RNA [K14279]
- 140317276: U5 spliceosomal RNA [K14279]
- 140317277: U5 spliceosomal RNA [K14279]
- 140317278: U5 spliceosomal RNA [K14279]
- 140317279: U5 spliceosomal RNA [K14279]
- 140317280: U5 spliceosomal RNA [K14279]
- 140317282: U5 spliceosomal RNA [K14279]
- 140317283: U5 spliceosomal RNA [K14279]
- 140317284: U5 spliceosomal RNA [K14279]
- 140317285: U5 spliceosomal RNA [K14279]
- 140317287: U5 spliceosomal RNA [K14279]
- 140317288: U5 spliceosomal RNA [K14279]
- 140317289: U5 spliceosomal RNA [K14279]
- 140317290: U5 spliceosomal RNA [K14279]
- 140317291: U5 spliceosomal RNA [K14279]
- 140317293: U5 spliceosomal RNA [K14279]
- 140317294: U5 spliceosomal RNA [K14279]
- 140317295: U5 spliceosomal RNA [K14279]
- 140317296: U5 spliceosomal RNA [K14279]
- 140317297: U5 spliceosomal RNA [K14279]
- 140317299: U5 spliceosomal RNA [K14279]
- 140317300: U5 spliceosomal RNA [K14279]
- 140317301: U5 spliceosomal RNA [K14279]
- 140317302: U5 spliceosomal RNA [K14279]
- 140317304: U5 spliceosomal RNA [K14279]
- 140317305: U5 spliceosomal RNA [K14279]
- 140317306: U5 spliceosomal RNA [K14279]
- 140317307: U5 spliceosomal RNA [K14279]
- 140317308: U5 spliceosomal RNA [K14279]
- 140317309: U5 spliceosomal RNA [K14279]
- 140317311: U5 spliceosomal RNA [K14279]
- 140317312: U5 spliceosomal RNA [K14279]
- 140317313: U5 spliceosomal RNA [K14279]
- 140317315: U5 spliceosomal RNA [K14279]
- 140317316: U5 spliceosomal RNA [K14279]
- 140317317: U5 spliceosomal RNA [K14279]
- 140317318: U5 spliceosomal RNA [K14279]
- 140317319: U5 spliceosomal RNA [K14279]
- 140317320: U5 spliceosomal RNA [K14279]
- 140317321: U5 spliceosomal RNA [K14279]
- 140317323: U5 spliceosomal RNA [K14279]
- 140317324: U5 spliceosomal RNA [K14279]
- 140317326: U5 spliceosomal RNA [K14279]
- 140317327: U5 spliceosomal RNA [K14279]
- 140317328: U5 spliceosomal RNA [K14279]
- 140317329: U5 spliceosomal RNA [K14279]
- 140317330: U5 spliceosomal RNA [K14279]
- 140317331: U5 spliceosomal RNA [K14279]
- 140317332: U5 spliceosomal RNA [K14279]
- 140317333: U5 spliceosomal RNA [K14279]
- 140317335: U5 spliceosomal RNA [K14279]
- 140317337: U5 spliceosomal RNA [K14279]
- 140317338: U5 spliceosomal RNA [K14279]
- 140317339: U5 spliceosomal RNA [K14279]
- 140317340: U5 spliceosomal RNA [K14279]
- 140317341: U5 spliceosomal RNA [K14279]
- 140317342: U5 spliceosomal RNA [K14279]
- 140317343: U5 spliceosomal RNA [K14279]
- 140317344: U5 spliceosomal RNA [K14279]
- 140317345: U5 spliceosomal RNA [K14279]
- 140317348: U5 spliceosomal RNA [K14279]
- 140317349: U5 spliceosomal RNA [K14279]
- 140317350: U5 spliceosomal RNA [K14279]
- 140317351: U5 spliceosomal RNA [K14279]
- 140317352: U5 spliceosomal RNA [K14279]
- 140317353: U5 spliceosomal RNA [K14279]
- 140317354: U5 spliceosomal RNA [K14279]
- 140317355: U5 spliceosomal RNA [K14279]
- 140317356: U5 spliceosomal RNA [K14279]
- 140317357: U5 spliceosomal RNA [K14279]
- 140317360: U5 spliceosomal RNA [K14279]
- 140317361: U5 spliceosomal RNA [K14279]
- 140317362: U5 spliceosomal RNA [K14279]
- 140317363: U5 spliceosomal RNA [K14279]
- 140317364: U5 spliceosomal RNA [K14279]
- 140317366: U5 spliceosomal RNA [K14279]
- 140317367: U5 spliceosomal RNA [K14279]
- 140317368: U5 spliceosomal RNA [K14279]
- 140317370: U5 spliceosomal RNA [K14279]
- 140317371: U5 spliceosomal RNA [K14279]
- 140317373: U5 spliceosomal RNA [K14279]
- 140317374: U5 spliceosomal RNA [K14279]
- 140317375: U5 spliceosomal RNA [K14279]
- 140317376: U5 spliceosomal RNA [K14279]
- 140317377: U5 spliceosomal RNA [K14279]
- 140317378: U5 spliceosomal RNA [K14279]
- 140317379: U5 spliceosomal RNA [K14279]
- 140317381: U5 spliceosomal RNA [K14279]
- 140317382: U5 spliceosomal RNA [K14279]
- 140317383: U5 spliceosomal RNA [K14279]
- 140317385: U5 spliceosomal RNA [K14279]
- 140317386: U5 spliceosomal RNA [K14279]
- 140317387: U5 spliceosomal RNA [K14279]
- 140317388: U5 spliceosomal RNA [K14279]
- 140317389: U5 spliceosomal RNA [K14279]
- 140317390: U5 spliceosomal RNA [K14279]
- 140317392: U5 spliceosomal RNA [K14279]
- 140317393: U5 spliceosomal RNA [K14279]
- 140317394: U5 spliceosomal RNA [K14279]
- 140317395: U5 spliceosomal RNA [K14279]
- 140317397: U5 spliceosomal RNA [K14279]
- 140317398: U5 spliceosomal RNA [K14279]
- 140317399: U5 spliceosomal RNA [K14279]
- 140317400: U5 spliceosomal RNA [K14279]
- 140317401: U5 spliceosomal RNA [K14279]
- 140317403: U5 spliceosomal RNA [K14279]
- 140317404: U5 spliceosomal RNA [K14279]
- 140317405: U5 spliceosomal RNA [K14279]
- 140317406: U5 spliceosomal RNA [K14279]
- 140317407: U5 spliceosomal RNA [K14279]
- 140317409: U5 spliceosomal RNA [K14279]
- 140317410: U5 spliceosomal RNA [K14279]
- 140317411: U5 spliceosomal RNA [K14279]
- 140317412: U5 spliceosomal RNA [K14279]
- 140317414: U5 spliceosomal RNA [K14279]
- 140317415: U5 spliceosomal RNA [K14279]
- 140317416: U5 spliceosomal RNA [K14279]
- 140317417: U5 spliceosomal RNA [K14279]
- 140317418: U5 spliceosomal RNA [K14279]
- 140317419: U5 spliceosomal RNA [K14279]
- 140317421: U5 spliceosomal RNA [K14279]
- 140317422: U5 spliceosomal RNA [K14279]
- 140317423: U5 spliceosomal RNA [K14279]
- 140317425: U5 spliceosomal RNA [K14279]
- 140317426: U5 spliceosomal RNA [K14279]
- 140317427: U5 spliceosomal RNA [K14279]
- 140317428: U5 spliceosomal RNA [K14279]
- 140317429: U5 spliceosomal RNA [K14279]
- 140317430: U5 spliceosomal RNA [K14279]
- 140317431: U5 spliceosomal RNA [K14279]
- 140317433: U5 spliceosomal RNA [K14279]
- 140317434: U5 spliceosomal RNA [K14279]
- 140317436: U5 spliceosomal RNA [K14279]
- 140317437: U5 spliceosomal RNA [K14279]
- 140317438: U5 spliceosomal RNA [K14279]
- 140317439: U5 spliceosomal RNA [K14279]
- 140317440: U5 spliceosomal RNA [K14279]
- 140317441: U5 spliceosomal RNA [K14279]
- 140317443: U5 spliceosomal RNA [K14279]
- 140317445: U5 spliceosomal RNA [K14279]
- 140317449: U5 spliceosomal RNA [K14279]
- 140318695: U5 spliceosomal RNA [K14279]
- 140318696: U5 spliceosomal RNA [K14279]
- 140318697: U5 spliceosomal RNA [K14279]
- 140318698: U5 spliceosomal RNA [K14279]
- 140318699: U5 spliceosomal RNA [K14279]
- 140318701: U5 spliceosomal RNA [K14279]
- 140318702: U5 spliceosomal RNA [K14279]
- 140318703: U5 spliceosomal RNA [K14279]
- 140318704: U5 spliceosomal RNA [K14279]
- 140318706: U5 spliceosomal RNA [K14279]
- 140318707: U5 spliceosomal RNA [K14279]
- 140318708: U5 spliceosomal RNA [K14279]
- 140318709: U5 spliceosomal RNA [K14279]
- 140318710: U5 spliceosomal RNA [K14279]
- 140318711: U5 spliceosomal RNA [K14279]
- 140318713: U5 spliceosomal RNA [K14279]
- 140318714: U5 spliceosomal RNA [K14279]
- 140318715: U5 spliceosomal RNA [K14279]
- 140318717: U5 spliceosomal RNA [K14279]
- 140318718: U5 spliceosomal RNA [K14279]
- 140318719: U5 spliceosomal RNA [K14279]
- 140318720: U5 spliceosomal RNA [K14279]
- 140318721: U5 spliceosomal RNA [K14279]
- 140318722: U5 spliceosomal RNA [K14279]
- 140318723: U5 spliceosomal RNA [K14279]
- 140318725: U5 spliceosomal RNA [K14279]
- 140318726: U5 spliceosomal RNA [K14279]
- 140318729: U5 spliceosomal RNA [K14279]
- 140318765: U5 spliceosomal RNA [K14279]
- 140318766: U5 spliceosomal RNA [K14279]
- 140318767: U5 spliceosomal RNA [K14279]
- 140318769: U5 spliceosomal RNA [K14279]
- 140318770: U5 spliceosomal RNA [K14279]
- 140318772: U5 spliceosomal RNA [K14279]
- 140318773: U5 spliceosomal RNA [K14279]
- 140318774: U5 spliceosomal RNA [K14279]
- 140318775: U5 spliceosomal RNA [K14279]
- 140318776: U5 spliceosomal RNA [K14279]
- 140318777: U5 spliceosomal RNA [K14279]
- 140318778: U5 spliceosomal RNA [K14279]
- 140318779: U5 spliceosomal RNA [K14279]
- 140318781: U5 spliceosomal RNA [K14279]
- 140318783: U5 spliceosomal RNA [K14279]
- 140318784: U5 spliceosomal RNA [K14279]
- 140318785: U5 spliceosomal RNA [K14279]
- 140318786: U5 spliceosomal RNA [K14279]
- 140320658: U5 spliceosomal RNA [K14279]
- 140320659: U5 spliceosomal RNA [K14279]
- 140320660: U5 spliceosomal RNA [K14279]
- 140320661: U5 spliceosomal RNA [K14279]
- 140320662: U5 spliceosomal RNA [K14279]
- 140320663: U5 spliceosomal RNA [K14279]
- 140320664: U5 spliceosomal RNA [K14279]
- 140320665: U5 spliceosomal RNA [K14279]
- 140320668: U5 spliceosomal RNA [K14279]
- 140320669: U5 spliceosomal RNA [K14279]
- 140320670: U5 spliceosomal RNA [K14279]
- 140320671: U5 spliceosomal RNA [K14279]
- 140320672: U5 spliceosomal RNA [K14279]
- 140320673: U5 spliceosomal RNA [K14279]
- 140320674: U5 spliceosomal RNA [K14279]
- 140320675: U5 spliceosomal RNA [K14279]
- 140320676: U5 spliceosomal RNA [K14279]
- 140320678: U5 spliceosomal RNA [K14279]
- 140320680: U5 spliceosomal RNA [K14279]
- 140320681: U5 spliceosomal RNA [K14279]
- 140320682: U5 spliceosomal RNA [K14279]
- 140320683: U5 spliceosomal RNA [K14279]
- 140320684: U5 spliceosomal RNA [K14279]
- 140320686: U5 spliceosomal RNA [K14279]
- 140320687: U5 spliceosomal RNA [K14279]
- 140320689: U5 spliceosomal RNA [K14279]
- 140320690: U5 spliceosomal RNA [K14279]
- 140320691: U5 spliceosomal RNA [K14279]
- 140320693: U5 spliceosomal RNA [K14279]
- 140320694: U5 spliceosomal RNA [K14279]
- 140320695: U5 spliceosomal RNA [K14279]
- 140320696: U5 spliceosomal RNA [K14279]
- 140320697: U5 spliceosomal RNA [K14279]
- 140320698: U5 spliceosomal RNA [K14279]
- 140320700: U5 spliceosomal RNA [K14279]
- 140320701: U5 spliceosomal RNA [K14279]
- 140320702: U5 spliceosomal RNA [K14279]
- 140320703: U5 spliceosomal RNA [K14279]
- 140320705: U5 spliceosomal RNA [K14279]
- 140320706: U5 spliceosomal RNA [K14279]
- 140320707: U5 spliceosomal RNA [K14279]
- 140320708: U5 spliceosomal RNA [K14279]
- 140320709: U5 spliceosomal RNA [K14279]
- 140320711: U5 spliceosomal RNA [K14279]
- 140320712: U5 spliceosomal RNA [K14279]
- 140320713: U5 spliceosomal RNA [K14279]
- 140320714: U5 spliceosomal RNA [K14279]
- 140320715: U5 spliceosomal RNA [K14279]
- 140320717: U5 spliceosomal RNA [K14279]
- 140320718: U5 spliceosomal RNA [K14279]
- 140320719: U5 spliceosomal RNA [K14279]
- 140320720: U5 spliceosomal RNA [K14279]
- 140320722: U5 spliceosomal RNA [K14279]
- 140320723: U5 spliceosomal RNA [K14279]
- 140320724: U5 spliceosomal RNA [K14279]
- 140320725: U5 spliceosomal RNA [K14279]
- 140320726: U5 spliceosomal RNA [K14279]
- 140320727: U5 spliceosomal RNA [K14279]
- 140320729: U5 spliceosomal RNA [K14279]
- 140320730: U5 spliceosomal RNA [K14279]
- 140320731: U5 spliceosomal RNA [K14279]
- 140320733: U5 spliceosomal RNA [K14279]
- 140320734: U5 spliceosomal RNA [K14279]
- 140320735: U5 spliceosomal RNA [K14279]
- 140320736: U5 spliceosomal RNA [K14279]
- 140320737: U5 spliceosomal RNA [K14279]
- 140320738: U5 spliceosomal RNA [K14279]
- 140320739: U5 spliceosomal RNA [K14279]
- 140320741: U5 spliceosomal RNA [K14279]
- 140320742: U5 spliceosomal RNA [K14279]
- 140320744: U5 spliceosomal RNA [K14279]
- 140320745: U5 spliceosomal RNA [K14279]
- 140320746: U5 spliceosomal RNA [K14279]
- 140320747: U5 spliceosomal RNA [K14279]
- 140320748: U5 spliceosomal RNA [K14279]
- 140320749: U5 spliceosomal RNA [K14279]
- 140320750: U5 spliceosomal RNA [K14279]
- 140320751: U5 spliceosomal RNA [K14279]
- 140320753: U5 spliceosomal RNA [K14279]
- 140320755: U5 spliceosomal RNA [K14279]
- 140320756: U5 spliceosomal RNA [K14279]
- 140320757: U5 spliceosomal RNA [K14279]
- 140320758: U5 spliceosomal RNA [K14279]
- 140320759: U5 spliceosomal RNA [K14279]
- 140320760: U5 spliceosomal RNA [K14279]
- 140320761: U5 spliceosomal RNA [K14279]
- 140320762: U5 spliceosomal RNA [K14279]
- 140320763: U5 spliceosomal RNA [K14279]
- 140320766: U5 spliceosomal RNA [K14279]
- 140320767: U5 spliceosomal RNA [K14279]
- 140320768: U5 spliceosomal RNA [K14279]
- 140320769: U5 spliceosomal RNA [K14279]
- 140320770: U5 spliceosomal RNA [K14279]
- 140320771: U5 spliceosomal RNA [K14279]
- 140320772: U5 spliceosomal RNA [K14279]
- 140320773: U5 spliceosomal RNA [K14279]
- 140320774: U5 spliceosomal RNA [K14279]
- 140320775: U5 spliceosomal RNA [K14279]
- 140320779: U5 spliceosomal RNA [K14279]
- 140320780: U5 spliceosomal RNA [K14279]
- 140320781: U5 spliceosomal RNA [K14279]
- 140320782: U5 spliceosomal RNA [K14279]
- 140320783: U5 spliceosomal RNA [K14279]
- 140320784: U5 spliceosomal RNA [K14279]
- 140320785: U5 spliceosomal RNA [K14279]
- 140320786: U5 spliceosomal RNA [K14279]
- 140320787: U5 spliceosomal RNA [K14279]
- 140320789: U5 spliceosomal RNA [K14279]
- 140320791: U5 spliceosomal RNA [K14279]
- 140320792: U5 spliceosomal RNA [K14279]
- 140320793: U5 spliceosomal RNA [K14279]
- 140320794: U5 spliceosomal RNA [K14279]
- 140320795: U5 spliceosomal RNA [K14279]
- 140320796: U5 spliceosomal RNA [K14279]
- 140320797: U5 spliceosomal RNA [K14279]
- 140320798: U5 spliceosomal RNA [K14279]
- 140320800: U5 spliceosomal RNA [K14279]
- 140320801: U5 spliceosomal RNA [K14279]
- 140320803: U5 spliceosomal RNA [K14279]
- 140320804: U5 spliceosomal RNA [K14279]
- 140320805: U5 spliceosomal RNA [K14279]
- 140320806: U5 spliceosomal RNA [K14279]
- 140320807: U5 spliceosomal RNA [K14279]
- 140320809: U5 spliceosomal RNA [K14279]
- 140320811: U5 spliceosomal RNA [K14279]
- 140320812: U5 spliceosomal RNA [K14279]
- 140320813: U5 spliceosomal RNA [K14279]
- 140320814: U5 spliceosomal RNA [K14279]
- 140320816: U5 spliceosomal RNA [K14279]
- 140320817: U5 spliceosomal RNA [K14279]
- 140320818: U5 spliceosomal RNA [K14279]
- 140320819: U5 spliceosomal RNA [K14279]
- 140320820: U5 spliceosomal RNA [K14279]
- 140320822: U5 spliceosomal RNA [K14279]
- 140320823: U5 spliceosomal RNA [K14279]
- 140320824: U5 spliceosomal RNA [K14279]
- 140320825: U5 spliceosomal RNA [K14279]
- 140320826: U5 spliceosomal RNA [K14279]
- 140320828: U5 spliceosomal RNA [K14279]
- 140320829: U5 spliceosomal RNA [K14279]
- 140320830: U5 spliceosomal RNA [K14279]
- 140320831: U5 spliceosomal RNA [K14279]
- 140320833: U5 spliceosomal RNA [K14279]
- 140320834: U5 spliceosomal RNA [K14279]
- 140320835: U5 spliceosomal RNA [K14279]
- 140320836: U5 spliceosomal RNA [K14279]
- 140320837: U5 spliceosomal RNA [K14279]
- 140320838: U5 spliceosomal RNA [K14279]
- 140320840: U5 spliceosomal RNA [K14279]
- 140320841: U5 spliceosomal RNA [K14279]
- 140320842: U5 spliceosomal RNA [K14279]
- 140320844: U5 spliceosomal RNA [K14279]
- 140320845: U5 spliceosomal RNA [K14279]
- 140320846: U5 spliceosomal RNA [K14279]
- 140320847: U5 spliceosomal RNA [K14279]
- 140320848: U5 spliceosomal RNA [K14279]
- 140320849: U5 spliceosomal RNA [K14279]
- 140320850: U5 spliceosomal RNA [K14279]
- 140320852: U5 spliceosomal RNA [K14279]
- 140320853: U5 spliceosomal RNA [K14279]
- 140320855: U5 spliceosomal RNA [K14279]
- 140320856: U5 spliceosomal RNA [K14279]
- 140320857: U5 spliceosomal RNA [K14279]
- 140320858: U5 spliceosomal RNA [K14279]
- 140320859: U5 spliceosomal RNA [K14279]
- 140320860: U5 spliceosomal RNA [K14279]
- 140320861: U5 spliceosomal RNA [K14279]
- 140320862: U5 spliceosomal RNA [K14279]
- 140320864: U5 spliceosomal RNA [K14279]
- 140320866: U5 spliceosomal RNA [K14279]
- 140320867: U5 spliceosomal RNA [K14279]
- 140320868: U5 spliceosomal RNA [K14279]
- 140320869: U5 spliceosomal RNA [K14279]
- 140320870: U5 spliceosomal RNA [K14279]
- 140320871: U5 spliceosomal RNA [K14279]
- 140320872: U5 spliceosomal RNA [K14279]
- 140320873: U5 spliceosomal RNA [K14279]
- 140320874: U5 spliceosomal RNA [K14279]
- 140320877: U5 spliceosomal RNA [K14279]
- 140320878: U5 spliceosomal RNA [K14279]
- 140320879: U5 spliceosomal RNA [K14279]
- 140320880: U5 spliceosomal RNA [K14279]
- 140320881: U5 spliceosomal RNA [K14279]
- 140320882: U5 spliceosomal RNA [K14279]
- 140320883: U5 spliceosomal RNA [K14279]
- 140320884: U5 spliceosomal RNA [K14279]
- 140320885: U5 spliceosomal RNA [K14279]
- 140320886: U5 spliceosomal RNA [K14279]
- 140320889: U5 spliceosomal RNA [K14279]
- 140320890: U5 spliceosomal RNA [K14279]
- 140320891: U5 spliceosomal RNA [K14279]
- 140320892: U5 spliceosomal RNA [K14279]
- 140320893: U5 spliceosomal RNA [K14279]
- 140320894: U5 spliceosomal RNA [K14279]
- 140320895: U5 spliceosomal RNA [K14279]
- 140320896: U5 spliceosomal RNA [K14279]
- 140320897: U5 spliceosomal RNA [K14279]
- 140320899: U5 spliceosomal RNA [K14279]
- 140320901: U5 spliceosomal RNA [K14279]
- 140320902: U5 spliceosomal RNA [K14279]
- 140320903: U5 spliceosomal RNA [K14279]
- 140320904: U5 spliceosomal RNA [K14279]
- 140320905: U5 spliceosomal RNA [K14279]
- 140320906: U5 spliceosomal RNA [K14279]
- 140320907: U5 spliceosomal RNA [K14279]
- 140320908: U5 spliceosomal RNA [K14279]
- 140320910: U5 spliceosomal RNA [K14279]
- 140320911: U5 spliceosomal RNA [K14279]
- 140320913: U5 spliceosomal RNA [K14279]
- 140320914: U5 spliceosomal RNA [K14279]
- 140320915: U5 spliceosomal RNA [K14279]
- 140320916: U5 spliceosomal RNA [K14279]
- 140320917: U5 spliceosomal RNA [K14279]
- 140320918: U5 spliceosomal RNA [K14279]
- 140320919: U5 spliceosomal RNA [K14279]
- 140320921: U5 spliceosomal RNA [K14279]
- 140320922: U5 spliceosomal RNA [K14279]
- 140320923: U5 spliceosomal RNA [K14279]
- 140320925: U5 spliceosomal RNA [K14279]
- 140320926: U5 spliceosomal RNA [K14279]
- 140320927: U5 spliceosomal RNA [K14279]
- 140320928: U5 spliceosomal RNA [K14279]
- 140320929: U5 spliceosomal RNA [K14279]
- 140320932: U5 spliceosomal RNA [K14279]
- 140320933: U5 spliceosomal RNA [K14279]
- 140320934: U5 spliceosomal RNA [K14279]
- 140320935: U5 spliceosomal RNA [K14279]
- 140320936: U5 spliceosomal RNA [K14279]
- 140320938: U5 spliceosomal RNA [K14279]
- 140320939: U5 spliceosomal RNA [K14279]
- 140320940: U5 spliceosomal RNA [K14279]
- 140320941: U5 spliceosomal RNA [K14279]
- 140320943: U5 spliceosomal RNA [K14279]
- 140320944: U5 spliceosomal RNA [K14279]
- 140320945: U5 spliceosomal RNA [K14279]
- 140320946: U5 spliceosomal RNA [K14279]
- 140320947: U5 spliceosomal RNA [K14279]
- 140320948: U5 spliceosomal RNA [K14279]
- 140320950: U5 spliceosomal RNA [K14279]
- 140320951: U5 spliceosomal RNA [K14279]
- 140320952: U5 spliceosomal RNA [K14279]
- 140320954: U5 spliceosomal RNA [K14279]
- 140320955: U5 spliceosomal RNA [K14279]
- 140320956: U5 spliceosomal RNA [K14279]
- 140320957: U5 spliceosomal RNA [K14279]
- 140320958: U5 spliceosomal RNA [K14279]
- 140320959: U5 spliceosomal RNA [K14279]
- 140320960: U5 spliceosomal RNA [K14279]
- 140320962: U5 spliceosomal RNA [K14279]
- 140320963: U5 spliceosomal RNA [K14279]
- 140320965: U5 spliceosomal RNA [K14279]
- 140320966: U5 spliceosomal RNA [K14279]
- 140320967: U5 spliceosomal RNA [K14279]
- 140320968: U5 spliceosomal RNA [K14279]
- 140320969: U5 spliceosomal RNA [K14279]
- 140320970: U5 spliceosomal RNA [K14279]
- 140320971: U5 spliceosomal RNA [K14279]
- 140320972: U5 spliceosomal RNA [K14279]
- 140320974: U5 spliceosomal RNA [K14279]
- 140320976: U5 spliceosomal RNA [K14279]
- 140320977: U5 spliceosomal RNA [K14279]
- 140320978: U5 spliceosomal RNA [K14279]
- 140320979: U5 spliceosomal RNA [K14279]
- 140320980: U5 spliceosomal RNA [K14279]
- 140320981: U5 spliceosomal RNA [K14279]
- 140320982: U5 spliceosomal RNA [K14279]
- 140320983: U5 spliceosomal RNA [K14279]
- 140320984: U5 spliceosomal RNA [K14279]
- 140320987: U5 spliceosomal RNA [K14279]
- 140320988: U5 spliceosomal RNA [K14279]
- 140320989: U5 spliceosomal RNA [K14279]
- 140320990: U5 spliceosomal RNA [K14279]
- 140320991: U5 spliceosomal RNA [K14279]
- 140320992: U5 spliceosomal RNA [K14279]
- 140320993: U5 spliceosomal RNA [K14279]
- 140320994: U5 spliceosomal RNA [K14279]
- 140320995: U5 spliceosomal RNA [K14279]
- 140320996: U5 spliceosomal RNA [K14279]
- 140320999: U5 spliceosomal RNA [K14279]
- 140321000: U5 spliceosomal RNA [K14279]
- 140321001: U5 spliceosomal RNA [K14279]
- 140321002: U5 spliceosomal RNA [K14279]
- 140321003: U5 spliceosomal RNA [K14279]
- 140321004: U5 spliceosomal RNA [K14279]
- 140321005: U5 spliceosomal RNA [K14279]
- 140321006: U5 spliceosomal RNA [K14279]
- 140321007: U5 spliceosomal RNA [K14279]
- 140321009: U5 spliceosomal RNA [K14279]
- 140321011: U5 spliceosomal RNA [K14279]
- 140321012: U5 spliceosomal RNA [K14279]
- 140321013: U5 spliceosomal RNA [K14279]
- 140321014: U5 spliceosomal RNA [K14279]
- 140321015: U5 spliceosomal RNA [K14279]
- 140321016: U5 spliceosomal RNA [K14279]
- 140321017: U5 spliceosomal RNA [K14279]
- 140321018: U5 spliceosomal RNA [K14279]
- 140321020: U5 spliceosomal RNA [K14279]
- 140321021: U5 spliceosomal RNA [K14279]
- 140321023: U5 spliceosomal RNA [K14279]
- 140321024: U5 spliceosomal RNA [K14279]
- 140321025: U5 spliceosomal RNA [K14279]
- 140321026: U5 spliceosomal RNA [K14279]
- 140321027: U5 spliceosomal RNA [K14279]
- 140321028: U5 spliceosomal RNA [K14279]
- 140321029: U5 spliceosomal RNA [K14279]
- 140321031: U5 spliceosomal RNA [K14279]
- 140321032: U5 spliceosomal RNA [K14279]
- 140321033: U5 spliceosomal RNA [K14279]
- 140321035: U5 spliceosomal RNA [K14279]
- 140321036: U5 spliceosomal RNA [K14279]
- 140321037: U5 spliceosomal RNA [K14279]
- 140321038: U5 spliceosomal RNA [K14279]
- 140321039: U5 spliceosomal RNA [K14279]
- 140321040: U5 spliceosomal RNA [K14279]
- 140321042: U5 spliceosomal RNA [K14279]
- 140321043: U5 spliceosomal RNA [K14279]
- 140321044: U5 spliceosomal RNA [K14279]
- 140321045: U5 spliceosomal RNA [K14279]
- 140321047: U5 spliceosomal RNA [K14279]
- 140321048: U5 spliceosomal RNA [K14279]
- 140321049: U5 spliceosomal RNA [K14279]
- 140321050: U5 spliceosomal RNA [K14279]
- 140321051: U5 spliceosomal RNA [K14279]
- casc3 (140272691): protein CASC3 [K14323]
- yju2 (140270456): splicing factor YJU2 [K28527]

This pathway is Spliceosome - Leuresthes tenuis (California grunion).
KEGG pathway ltu03040
